Fatty acid biosynthesis in Burkholderia ambifaria AMMD

Class: Lipid metabolism. Proteins placed by automatic annotation (unreviewed entries).

Member: beta-ketoacyl-[acyl-carrier-protein] synthase III (EC 2.3.1.180). Genes: fabH (Bamb_6232, Q0B247), fabH (Bamb_6224, Q0B255), fabH (Bamb_0997, Q0BH17)
  malonyl-[ACP] + acetyl-CoA + H(+) = 3-oxobutanoyl-[ACP] + CO2 + CoA [RHEA:12080]
Member: 3-oxoacyl-[acyl-carrier-protein] reductase (EC 1.1.1.100). Genes: Bamb_0999 (Q0BH15)
  a (3R)-hydroxyacyl-[ACP] + NADP(+) = a 3-oxoacyl-[ACP] + NADPH + H(+) [RHEA:17397]
Member: beta-ketoacyl-[acyl-carrier-protein] synthase I (EC 2.3.1.41); beta-ketoacyl-[acyl-carrier-protein] synthase II (EC 2.3.1.179). Genes: Bamb_1001 (Q0BH13)
  a fatty acyl-[ACP] + malonyl-[ACP] + H(+) = a 3-oxoacyl-[ACP] + holo-[ACP] + CO2 [RHEA:22836]
  (9Z)-hexadecenoyl-[ACP] + malonyl-[ACP] + H(+) = 3-oxo-(11Z)-octadecenoyl-[ACP] + holo-[ACP] + CO2 [RHEA:55040]
Other members. Genes: acpP (Bamb_3600, Q0B9L9), acpP (Bamb_1000, Q0BH14), Bamb_0507 (Q0BIF7)
